A KEGG organism pathway
Organism: Mammaliicoccus vitulinus (Prokaryotes > Bacteria > Bacilli > Mammaliicoccus)
Genes are placed on KEGG's reference pathway by orthology. The organism may not use every step.

Reaction sequence 1
1. Acetyl-CoA <=> Acetyl phosphate. Acetyl-CoA + Orthophosphate <=> CoA + Acetyl phosphate (R00230, EC 2.3.1.8). Catalysed by phosphate acetyltransferase: pta (I6J10_12145).
2. Acetyl phosphate <=> Acetate. ATP + Acetate <=> ADP + Acetyl phosphate (R00315, EC 2.7.2.1). Catalysed by acetate kinase: I6J10_06050.

Further reactions
* L-Glutamate => 2-Oxoglutarate. L-Glutamate + NAD+ + H2O <=> 2-Oxoglutarate + Ammonia + NADH + H+ (R00243, EC 1.4.1.2). Catalysed by glutamate dehydrogenase: I6J10_01855, I6J10_10415.
* Taurine => 5-L-Glutamyl-taurine. (5-L-Glutamyl)-peptide + Taurine <=> Peptide + 5-L-Glutamyl-taurine (R01687, EC 2.3.2.2). Catalysed by gamma-glutamyltranspeptidase / glutathione hydrolase: I6J10_12455.
* L-Alanine <=> Pyruvate. L-Alanine + NAD+ + H2O <=> Pyruvate + Ammonia + NADH + H+ (R00396, EC 1.4.1.1). Catalysed by alanine dehydrogenase: ald (I6J10_06040).

This pathway is Taurine and hypotaurine metabolism - Mammaliicoccus vitulinus.
KEGG pathway mvt00430
Class: Metabolism > Metabolism of other amino acids

Modules complete in this genome
* Phosphate acetyltransferase-acetate kinase pathway, acetyl-CoA => acetate (M00579)
